MapMan bin: Multi-process regulation > phosphatidylinositol and inositol phosphate system > degradation > SAC phosphoinositide phosphatase activities > SAC-group-I phosphoinositide 3,5-phosphatase
Species: Olea europaea
Database: MapMan bin assignment (PLAZA 5.0)
Identifier: 27.5.2.7.1
Parent bin: Multi-process regulation > phosphatidylinositol and inositol phosphate system > degradation > SAC phosphoinositide phosphatase activities

Genes assigned to this bin (5):
- Oeu006744.1
- Oeu013894.4
- Oeu015476.1
- Oeu030624.1
- Oeu055327.1
